Polycomb repressive complex - Ostrea edulis (European flat oyster)
KEGG pathway oed03083
Organism: Ostrea edulis (European flat oyster) (Eukaryotes > Animals > other Protostomes > Mollusks)
The steps and any description are KEGG's general ones. This genome's genes are matched to them by orthology.
Class: Genetic Information Processing > Chromosome

Genes:
125678862: histone-lysine N-methyltransferase EZH2-like isoform X1 [K11430; EC 2.1.1.356]
125673757: polycomb protein EED-like isoform X1 [K11462]
125668313: polycomb protein suz12-B-like isoform X1 [K11463]
125674384: chromatin assembly factor 1 p55 subunit isoform X1 [K10752]
125681068: metal-response element-binding transcription factor 2-like [K11485]
125676408: zinc finger protein aebp2-like [K17452]
125654859: ubiquitin carboxyl-terminal hydrolase BAP1-like isoform X1 [K08588; EC 3.4.19.12]
125679421: UDP-N-acetylglucosamine--peptide N-acetylglucosaminyltransferase 110 kDa subunit-like isoform X1 [K09667; EC 2.4.1.255]
125654580: host cell factor 1-like isoform X1 [K14966]
125648862: transcriptional repressor protein YY1-like isoform X1 [K09201]
125670120: forkhead box protein K2-like [K09404]
125666137: E3 ubiquitin-protein ligase RING2-A-like [K10695; EC 2.3.2.27]
125666798: polycomb complex protein BMI-1-A-like isoform X1 [K11459]
125674926: polycomb protein SCMH1-like isoform X1 [K11461]
125668341: ubiquitin-conjugating enzyme E2-17 kDa [K06689; EC 2.3.2.23]
[EC:2.3.2.23]
125670037: ubiquitin-conjugating enzyme E2 D2-like [K06689; EC 2.3.2.23]
125670782: ubiquitin-conjugating enzyme E2 2-like [K06689; EC 2.3.2.23]
125675008: ubiquitin carboxyl-terminal hydrolase 45-like [K11844; EC 3.4.19.12]
125656903: RING1 and YY1-binding protein A-like [K11468]
130050151: polycomb group RING finger protein 1-like isoform X1 [K11487]
125650526: lysine-specific demethylase 2A-like isoform X1 [K10276; EC 1.14.11.27]
125646819: S-phase kinase-associated protein 1 [K03094]
125668142: ubiquitin carboxyl-terminal hydrolase 7-like [K11838; EC 3.4.19.12]
125657794: polycomb group RING finger protein 3-like [K11488]
125681027: casein kinase II subunit beta [K03115]
125678493: autism susceptibility gene 2 protein-like isoform X1 [K23214]
125646789: DDB1- and CUL4-associated factor 7 [K11805]
125665742: testis-expressed protein 10 homolog [K14827]
125679251: CREB-binding protein-like isoform X1 [K04498; EC 2.3.1.48]
125658050: transcription factor Dp-1-like [K04683]
125652540: protein max-like isoform X1 [K04453]
125671363: lethal(3)malignant brain tumor-like protein 3 isoform X1 [K24387]
125646281: chromobox protein homolog 1-like isoform X1 [K11586]
125680609: WD repeat-containing protein 5 isoform X2 [K14963]
125668259: probable histone deacetylase 1-B [K06067; EC 3.5.1.98]
